Organism: Bacteroides ovatus. Proteins placed by automatic annotation (unreviewed entries).

Sub-pathway: UDP-alpha-D-glucuronate from UDP-alpha-D-glucose
Step 1 of 1: UDP-glucose 6-dehydrogenase (EC 1.1.1.22). Genes: F3D66_21215 (A0A139L2E4), F3D66_28280 (A0A5M5EHM2)
  UDP-alpha-D-glucose + 2 NAD(+) + H2O = UDP-alpha-D-glucuronate + 2 NADH + 3 H(+) [RHEA:23596]

Pathway: UDP-alpha-D-glucuronate biosynthesis (nucleotide-sugar biosynthesis) in Bacteroides ovatus.
